Organism: Melanocharis versteri. Proteins placed by automatic annotation (unreviewed entries).

Sub-pathway: dUMP from dCTP (dUTP route)
Step 2 of 2: dUTP diphosphatase (EC 3.6.1.23). Genes: Dut (MELVER_R00043, A0A7K8A0T8)
  dUTP + H2O = dUMP + diphosphate + H(+) [RHEA:10248]

Pathway: dUMP biosynthesis (pyrimidine metabolism) in Melanocharis versteri.
